UMP biosynthesis via salvage pathway in Hazenella coriacea

Class: Pyrimidine metabolism. Proteins placed by automatic annotation (unreviewed entries).

Sub-pathway: UMP from uracil
Step 1 of 1: uracil phosphoribosyltransferase (EC 2.4.2.9). Genes: upp (EDD58_102161, A0A4V2UVE9)
  UMP + diphosphate = 5-phospho-alpha-D-ribose 1-diphosphate + uracil [RHEA:13017]

Sub-pathway: UMP from uridine
Step 1 of 1: uridine/cytidine kinase (EC 2.7.1.48). Genes: udk (EDD58_102518, A0A4R3LC83)
  uridine + ATP = UMP + ADP + H(+) [RHEA:16825]
  cytidine + ATP = CMP + ADP + H(+) [RHEA:24674]
